MapMan bin: Vesicle trafficking > Golgi-ER retrograde trafficking > vesicle tethering > DSL1 tethering complex > component MIP3
Species: Brassica napus
Database: MapMan bin assignment (PLAZA 5.0)
Identifier: 22.2.3.2.4
Parent bin: Vesicle trafficking > Golgi-ER retrograde trafficking > vesicle tethering > DSL1 tethering complex

Genes assigned to this bin (2):
- A05p03350
- C04p03920
